CTP biosynthesis via de novo pathway in Massilia arenae

Class: Pyrimidine metabolism. Proteins placed by automatic annotation (unreviewed entries).

Sub-pathway: UDP from UMP (UMPK route)
Step 1 of 1: UMP kinase (EC 2.7.4.22). Genes: pyrH (FVD38_16675, A0A5C7G052)
  UMP + ATP = UDP + ADP [RHEA:24400]

Sub-pathway: CTP from UDP
Step 2 of 2: CTP synthase (glutamine hydrolyzing) (EC 6.3.4.2). Genes: pyrG (FVD38_22690, A0A5C7FMU9)
  UTP + L-glutamine + ATP + H2O = CTP + L-glutamate + ADP + phosphate + 2 H(+) [RHEA:26426]
  UTP + NH4(+) + ATP = CTP + ADP + phosphate + 2 H(+) [RHEA:16597]
  L-glutamine + H2O = L-glutamate + NH4(+) [RHEA:15889]
